# Exopolysaccharide biosynthesis - Sphingomonas sanxanigenens
KEGG pathway ssan00543
Organism: Sphingomonas sanxanigenens (Prokaryotes > Bacteria > Alphaproteobacteria > Sphingomonas)
The steps and any description are KEGG's general ones. This genome's genes are matched to them by orthology.
Class: Metabolism > Glycan biosynthesis and metabolism

Extracellular polysaccharides or exopolysaccharides (EPS) are diverse macromolecules synthesized by microorganisms and secreted into the surrounding environment. Major parts of biofilms for bacterial communities are formed by exopolysaccharides, such as colonic acid, alginate, Psl polysaccharide, poly-N-acetyl-glucosamine and vibrio polysaccharide. Other examples of EPSs include amylovoran and stewartan in plant-pathogenic bacteria, as well as industrially used xanthan.

## Genes
  NX02_12530: hypothetical protein [K19294]
  NX02_24210: hypothetical protein [K19294]
  NX02_28110: hypothetical protein [K19294]
  NX02_28170: hypothetical protein [K20997]
  NX02_00560: hypothetical protein [K00640; EC 2.3.1.30]
  NX02_10495: serine O-acetyltransferase [K00640; EC 2.3.1.30]
  NX02_16740: hypothetical protein [K00640; EC 2.3.1.30]
